A KEGG organism pathway
Organism: Solanum tuberosum (potato) (Eukaryotes > Plants > Eudicots > Nightshade family)
Projected from a reference pathway through KEGG orthologs, so not all of it need apply to this organism.

## Reaction sequence 1
1. Palmitoyl-CoA => 3-Dehydrosphinganine. Palmitoyl-CoA + L-Serine <=> 3-Dehydrosphinganine + CoA + CO2 (R01281, EC 2.3.1.50). Catalysed by serine palmitoyltransferase: 102598572, 102594988, spt (102580157), 102597761.
2. 3-Dehydrosphinganine => Sphinganine. Sphinganine + NADP+ <=> 3-Dehydrosphinganine + NADPH + H+ (R02978, EC 1.1.1.102). Catalysed by 3-dehydrosphinganine reductase: 102603207, 102600214.
3. Sphinganine => Dihydroceramide. Acyl-CoA + Sphinganine <=> CoA + Dihydroceramide (R06517, EC 2.3.1.291). Catalysed by ceramide synthase: 102597726.
4. Dihydroceramide => N-Acylsphingosine. Dihydroceramide + 2 Ferrocytochrome b5 + Oxygen + 2 H+ <=> N-Acylsphingosine + 2 Ferricytochrome b5 + 2 H2O (R06519, EC 1.14.19.17). Catalysed by sphingolipid 4-desaturase/C4-monooxygenase: 102583804.
5. N-Acylsphingosine => Sphingosine. N-Acylsphingosine + H2O <=> Fatty acid + Sphingosine (R01494, EC 3.5.1.23). Catalysed by neutral ceramidase: 102606157.

## Further reactions
Sphingosine => Sphingosine 1-phosphate. Sphingosine + ATP <=> Sphingosine 1-phosphate + ADP (R01926, EC 2.7.1.91). Catalysed by sphingosine kinase: 102590865, 102581165.
Dihydroceramide => Sphinganine. Dihydroceramide + H2O <=> Fatty acid + Sphinganine (R06518, EC 3.5.1.23). Catalysed by dihydroceramidase: 102581485, 102582721; neutral ceramidase: 102606157.
Sphinganine => Sphinganine 1-phosphate. ATP + Sphinganine <=> ADP + Sphinganine 1-phosphate (R02976, EC 2.7.1.91). Catalysed by sphingosine kinase: 102590865, 102581165.
Sphinganine => Phytosphingosine. Sphinganine + 2 Ferrocytochrome b5 + Oxygen + 2 H+ <=> Phytosphingosine + 2 Ferricytochrome b5 + H2O (R06525, EC 1.14.18.5). Catalysed by sphinganine C4-monooxygenase: 102602428, 102606075, 102583924, 102594844, 102605411.
Phytoceramide => Phytosphingosine. Phytoceramide + H2O <=> Fatty acid + Phytosphingosine (R06528, EC 3.5.1.23). Catalysed by neutral ceramidase: 102606157.
Dihydroceramide => Phytoceramide. Dihydroceramide + 2 Ferrocytochrome b5 + Oxygen + 2 H+ <=> Phytoceramide + 2 Ferricytochrome b5 + H2O (R06526, EC 1.14.18.5). Catalysed by sphinganine C4-monooxygenase: 102602428, 102606075, 102583924, 102594844, 102605411.
N-Acylsphingosine => Ceramide 1-phosphate. ATP + N-Acylsphingosine <=> ADP + Ceramide 1-phosphate (R01495, EC 2.7.1.138). Catalysed by ceramide kinase: 102583597.
Digalactosylceramide => Galactosylceramide. Digalactosylceramide + H2O <=> Galactosylceramide + D-Galactose (R04019, EC 3.2.1.22). Catalysed by alpha-galactosidase: 102582623, 102601840, 102601663.
Glucosylceramide => N-Acylsphingosine. Glucosylceramide + H2O <=> D-Glucose + N-Acylsphingosine (R01498, EC 3.2.1.45). Catalysed by non-lysosomal glucosylceramidase: 102589075, 102582522, 102584095.
Lactosylceramide => Glucosylceramide. Lactosylceramide + H2O <=> Glucosylceramide + D-Galactose (R03355, EC 3.2.1.23). Catalysed by beta-galactosidase: 102585159; beta-galactosidase: 102586853.
Gangliotriaosylceramide-II3 sulfate => Lactosylceramide sulfate. Gangliotriaosylceramide-II3 sulfate + H2O <=> Lactosylceramide sulfate + N-Acetyl-D-galactosamine (R12963, EC 3.2.1.52). Catalysed by hexosaminidase: 102599076, 102601921, 102589156.
Globoside => alpha-D-Galactosyl-(1->4)-beta-D-galactosyl-(1->4)-beta-D-glucosyl-(1<->1)-ceramide. alpha-D-Galactosyl-(1->4)-beta-D-galactosyl-(1->4)-beta-D-glucosyl-(1<->1)-ceramide + N-Acetyl-D-galactosamine <=> Globoside + H2O (R04184, EC 3.2.1.52). Catalysed by hexosaminidase: 102599076, 102601921, 102589156.
alpha-D-Galactosyl-(1->4)-beta-D-galactosyl-(1->4)-beta-D-glucosyl-(1<->1)-ceramide => Lactosylceramide. alpha-D-Galactosyl-(1->4)-beta-D-galactosyl-(1->4)-beta-D-glucosyl-(1<->1)-ceramide + H2O <=> D-Galactose + Lactosylceramide (R03618, EC 3.2.1.22). Catalysed by alpha-galactosidase: 102582623, 102601840, 102601663.
D-Galactosyl-N-acetyl-D-galactosaminyl-(N-acetylneuraminyl)-D-galactosyl-D-glucosylceramide => N-Acetyl-D-galactosaminyl-(N-acetylneuraminyl)-D-galactosyl-D-glucosylceramide. D-Galactosyl-N-acetyl-D-galactosaminyl-(N-acetylneuraminyl)-D-galactosyl-D-glucosylceramide + H2O <=> N-Acetyl-D-galactosaminyl-(N-acetylneuraminyl)-D-galactosyl-D-glucosylceramide + D-Galactose (R04633, EC 3.2.1.23). Catalysed by beta-galactosidase: 102586853.
N-Acetyl-D-galactosaminyl-(N-acetylneuraminyl)-D-galactosyl-D-glucosylceramide => GM3. N-Acetyl-D-galactosaminyl-(N-acetylneuraminyl)-D-galactosyl-D-glucosylceramide + H2O <=> GM3 + N-Acetyl-D-galactosamine (R04586, EC 3.2.1.52). Catalysed by hexosaminidase: 102599076, 102601921, 102589156.
GA1 => GA2. GA1 + H2O <=> GA2 + D-Galactose (R05112, EC 3.2.1.23). Catalysed by beta-galactosidase: 102586853.
GA2 => Lactosylceramide. GA2 + H2O <=> Lactosylceramide + N-Acetyl-D-galactosamine (R03492, EC 3.2.1.52). Catalysed by hexosaminidase: 102599076, 102601921, 102589156.
D-Glucosylsphingosine => Sphingosine. D-Glucosylsphingosine + H2O <=> D-Glucose + Sphingosine (R13178, EC 3.2.1.45). Catalysed by non-lysosomal glucosylceramidase: 102589075, 102582522, 102584095.

## Other genes on the map
102602502: prosaposin-like [K12382]
102600401: prosaposin-like [K12382]

Name of this pathway: Sphingolipid metabolism - Solanum tuberosum (potato)
KEGG pathway sot00600
Class: Metabolism > Lipid metabolism

## Modules complete in this genome
Sphingosine biosynthesis (M00099)
Ceramide biosynthesis (M00094)
